Lipid IV(A) biosynthesis in Flagellimonas oceani

Class: Glycolipid biosynthesis. Proteins placed by automatic annotation (unreviewed entries).

Sub-pathway: lipid IV(A) from (3R)-3-hydroxytetradecanoyl-[acyl-carrier-protein] and UDP-N-acetyl-alpha-D-glucosamine
Step 2 of 6: UDP-3-O-acyl-N-acetylglucosamine deacetylase (EC 3.5.1.108); 3-hydroxyacyl-[acyl-carrier-protein] dehydratase (EC 4.2.1.59). Genes: lpxC (GVT53_07345, A0A6G7J143)
  a UDP-3-O-[(3R)-3-hydroxyacyl]-N-acetyl-alpha-D-glucosamine + H2O = a UDP-3-O-[(3R)-3-hydroxyacyl]-alpha-D-glucosamine + acetate [RHEA:67816]
  a (3R)-hydroxyacyl-[ACP] = a (2E)-enoyl-[ACP] + H2O [RHEA:13097]
Step 6 of 6: tetraacyldisaccharide 4'-kinase (EC 2.7.1.130). Genes: lpxK (GVT53_01340, A0A6G7IYR8)
  a lipid A disaccharide + ATP = a lipid IVA + ADP + H(+) [RHEA:67840]
